Regulon: Pavir.J362100 targets (part 1 of 2)
Species: Panicum virgatum
Database: PlantRegMap

Genes with the motif in their promoter (2027):
Pavir.1KG008900, Pavir.1KG018500, Pavir.1KG026200, Pavir.1KG032700, Pavir.1KG033400, Pavir.1KG036200, Pavir.1KG043200, Pavir.1KG043800, Pavir.1KG050000, Pavir.1KG050300, Pavir.1KG050400, Pavir.1KG053400, Pavir.1KG061500, Pavir.1KG064400, Pavir.1KG064500, Pavir.1KG064700, Pavir.1KG065500, Pavir.1KG070200, Pavir.1KG082500, Pavir.1KG087300, Pavir.1KG088300, Pavir.1KG089800, Pavir.1KG101400, Pavir.1KG113700, Pavir.1KG120800,
Pavir.1KG122500, Pavir.1KG126400, Pavir.1KG134200, Pavir.1KG139300, Pavir.1KG144600, Pavir.1KG144900, Pavir.1KG145000, Pavir.1KG166500, Pavir.1KG170700, Pavir.1KG181700, Pavir.1KG190400, Pavir.1KG197800, Pavir.1KG210500, Pavir.1KG218300, Pavir.1KG220100, Pavir.1KG220200, Pavir.1KG224100, Pavir.1KG225000, Pavir.1KG228400, Pavir.1KG236800, Pavir.1KG237100, Pavir.1KG242900, Pavir.1KG248000, Pavir.1KG261700, Pavir.1KG266400,
Pavir.1KG266500, Pavir.1KG269400, Pavir.1KG276900, Pavir.1KG277900, Pavir.1KG280000, Pavir.1KG281000, Pavir.1KG281100, Pavir.1KG284600, Pavir.1KG303400, Pavir.1KG309200, Pavir.1KG310200, Pavir.1KG310300, Pavir.1KG314200, Pavir.1KG315600, Pavir.1KG319300, Pavir.1KG319400, Pavir.1KG325300, Pavir.1KG338700, Pavir.1KG340400, Pavir.1KG348000, Pavir.1KG354700, Pavir.1KG356100, Pavir.1KG360400, Pavir.1KG363100, Pavir.1KG363800,
Pavir.1KG365800, Pavir.1KG367700, Pavir.1KG368800, Pavir.1KG383200, Pavir.1KG387800, Pavir.1KG388800, Pavir.1KG388900, Pavir.1KG389500, Pavir.1KG394000, Pavir.1KG407800, Pavir.1KG414300, Pavir.1KG416500, Pavir.1KG427300, Pavir.1KG427900, Pavir.1KG441300, Pavir.1KG444300, Pavir.1KG448800, Pavir.1KG458100, Pavir.1KG467600, Pavir.1KG470100, Pavir.1KG472100, Pavir.1KG487700, Pavir.1KG487800, Pavir.1KG492700, Pavir.1KG501500,
Pavir.1KG502500, Pavir.1KG505500, Pavir.1KG505600, Pavir.1KG511400, Pavir.1KG520600, Pavir.1KG521200, Pavir.1KG533600, Pavir.1KG539200, Pavir.1KG541400, Pavir.1KG541500, Pavir.1KG546100, Pavir.1KG546300, Pavir.1KG549400, Pavir.1KG549500, Pavir.1KG552700, Pavir.1NG014600, Pavir.1NG019100, Pavir.1NG021300, Pavir.1NG022500, Pavir.1NG028700, Pavir.1NG029000, Pavir.1NG035300, Pavir.1NG035400, Pavir.1NG038300, Pavir.1NG039400,
Pavir.1NG039900, Pavir.1NG060000, Pavir.1NG060100, Pavir.1NG062600, Pavir.1NG077500, Pavir.1NG077800, Pavir.1NG085800, Pavir.1NG093600, Pavir.1NG099000, Pavir.1NG101500, Pavir.1NG108900, Pavir.1NG110800, Pavir.1NG116100, Pavir.1NG118000, Pavir.1NG121500, Pavir.1NG121600, Pavir.1NG124400, Pavir.1NG124500, Pavir.1NG126400, Pavir.1NG128200, Pavir.1NG132800, Pavir.1NG133500, Pavir.1NG144700, Pavir.1NG149300, Pavir.1NG155300,
Pavir.1NG157800, Pavir.1NG163000, Pavir.1NG164100, Pavir.1NG169900, Pavir.1NG173000, Pavir.1NG178600, Pavir.1NG189400, Pavir.1NG200900, Pavir.1NG203700, Pavir.1NG212600, Pavir.1NG215000, Pavir.1NG215100, Pavir.1NG216800, Pavir.1NG217500, Pavir.1NG223700, Pavir.1NG229400, Pavir.1NG235600, Pavir.1NG238200, Pavir.1NG238800, Pavir.1NG243000, Pavir.1NG247000, Pavir.1NG251900, Pavir.1NG259300, Pavir.1NG261400, Pavir.1NG269500,
Pavir.1NG274100, Pavir.1NG276900, Pavir.1NG291000, Pavir.1NG292500, Pavir.1NG292900, Pavir.1NG298000, Pavir.1NG302200, Pavir.1NG302400, Pavir.1NG309000, Pavir.1NG309600, Pavir.1NG316200, Pavir.1NG320400, Pavir.1NG325700, Pavir.1NG340700, Pavir.1NG359500, Pavir.1NG367500, Pavir.1NG373400, Pavir.1NG379000, Pavir.1NG388100, Pavir.1NG395200, Pavir.1NG396900, Pavir.1NG403700, Pavir.1NG407900, Pavir.1NG410200, Pavir.1NG417000,
Pavir.1NG431100, Pavir.1NG433300, Pavir.1NG433900, Pavir.1NG437800, Pavir.1NG444900, Pavir.1NG449400, Pavir.1NG451300, Pavir.1NG462200, Pavir.1NG472300, Pavir.1NG478800, Pavir.1NG480600, Pavir.1NG484500, Pavir.1NG486000, Pavir.1NG487000, Pavir.1NG487100, Pavir.1NG487200, Pavir.1NG495200, Pavir.1NG496800, Pavir.1NG498400, Pavir.1NG504400, Pavir.1NG508500, Pavir.1NG527600, Pavir.1NG537100, Pavir.1NG550000, Pavir.1NG551300,
Pavir.1NG553700, Pavir.1NG556100, Pavir.1NG560100, Pavir.2KG000800, Pavir.2KG001300, Pavir.2KG001400, Pavir.2KG001500, Pavir.2KG008600, Pavir.2KG010800, Pavir.2KG012400, Pavir.2KG048100, Pavir.2KG057500, Pavir.2KG067000, Pavir.2KG067100, Pavir.2KG070100, Pavir.2KG071300, Pavir.2KG071800, Pavir.2KG076400, Pavir.2KG083000, Pavir.2KG094200, Pavir.2KG100700, Pavir.2KG103000, Pavir.2KG104000, Pavir.2KG115500, Pavir.2KG118200,
Pavir.2KG134800, Pavir.2KG141400, Pavir.2KG155000, Pavir.2KG161600, Pavir.2KG162300, Pavir.2KG166400, Pavir.2KG168600, Pavir.2KG178000, Pavir.2KG188400, Pavir.2KG188700, Pavir.2KG189900, Pavir.2KG195500, Pavir.2KG197600, Pavir.2KG201000, Pavir.2KG207900, Pavir.2KG216700, Pavir.2KG217900, Pavir.2KG237700, Pavir.2KG240500, Pavir.2KG243100, Pavir.2KG249100, Pavir.2KG251100, Pavir.2KG256100, Pavir.2KG263300, Pavir.2KG268300,
Pavir.2KG275400, Pavir.2KG280400, Pavir.2KG289600, Pavir.2KG291900, Pavir.2KG299200, Pavir.2KG303400, Pavir.2KG305000, Pavir.2KG309300, Pavir.2KG311100, Pavir.2KG314100, Pavir.2KG317800, Pavir.2KG325400, Pavir.2KG326600, Pavir.2KG336100, Pavir.2KG338000, Pavir.2KG354100, Pavir.2KG356700, Pavir.2KG358200, Pavir.2KG364400, Pavir.2KG364700, Pavir.2KG365800, Pavir.2KG373800, Pavir.2KG376800, Pavir.2KG377300, Pavir.2KG377600,
Pavir.2KG390300, Pavir.2KG397100, Pavir.2KG399600, Pavir.2KG399700, Pavir.2KG403200, Pavir.2KG403300, Pavir.2KG403400, Pavir.2KG411600, Pavir.2KG414700, Pavir.2KG415600, Pavir.2KG415800, Pavir.2KG420100, Pavir.2KG422200, Pavir.2KG425300, Pavir.2KG427100, Pavir.2KG430000, Pavir.2KG430400, Pavir.2KG434400, Pavir.2KG437400, Pavir.2KG437600, Pavir.2KG454500, Pavir.2KG454600, Pavir.2KG462400, Pavir.2KG465600, Pavir.2KG467600,
Pavir.2KG467700, Pavir.2KG470700, Pavir.2KG477000, Pavir.2KG478000, Pavir.2KG478200, Pavir.2KG489900, Pavir.2KG490700, Pavir.2KG498100, Pavir.2KG499100, Pavir.2KG514100, Pavir.2KG518300, Pavir.2KG521800, Pavir.2KG524700, Pavir.2KG531300, Pavir.2KG534600, Pavir.2KG535300, Pavir.2KG540700, Pavir.2KG553600, Pavir.2KG556000, Pavir.2KG561000, Pavir.2KG563600, Pavir.2KG569100, Pavir.2KG574200, Pavir.2KG584000, Pavir.2KG588700,
Pavir.2NG001600, Pavir.2NG002700, Pavir.2NG002800, Pavir.2NG003700, Pavir.2NG006000, Pavir.2NG009100, Pavir.2NG015800, Pavir.2NG025700, Pavir.2NG027500, Pavir.2NG030300, Pavir.2NG038400, Pavir.2NG041700, Pavir.2NG043500, Pavir.2NG044900, Pavir.2NG058100, Pavir.2NG061700, Pavir.2NG062900, Pavir.2NG063700, Pavir.2NG064500, Pavir.2NG064900, Pavir.2NG072100, Pavir.2NG080500, Pavir.2NG085100, Pavir.2NG089100, Pavir.2NG094000,
Pavir.2NG094400, Pavir.2NG100900, Pavir.2NG101700, Pavir.2NG111200, Pavir.2NG114000, Pavir.2NG114600, Pavir.2NG114700, Pavir.2NG115600, Pavir.2NG117500, Pavir.2NG123900, Pavir.2NG126500, Pavir.2NG126800, Pavir.2NG128100, Pavir.2NG130900, Pavir.2NG131700, Pavir.2NG166100, Pavir.2NG171400, Pavir.2NG180900, Pavir.2NG183100, Pavir.2NG183200, Pavir.2NG191900, Pavir.2NG195600, Pavir.2NG199400, Pavir.2NG202600, Pavir.2NG204800,
Pavir.2NG213700, Pavir.2NG215200, Pavir.2NG226700, Pavir.2NG243400, Pavir.2NG250100, Pavir.2NG254300, Pavir.2NG256000, Pavir.2NG261000, Pavir.2NG272400, Pavir.2NG284300, Pavir.2NG293900, Pavir.2NG294200, Pavir.2NG301600, Pavir.2NG301800, Pavir.2NG311500, Pavir.2NG318100, Pavir.2NG321500, Pavir.2NG325900, Pavir.2NG339400, Pavir.2NG344000, Pavir.2NG351700, Pavir.2NG355500, Pavir.2NG355600, Pavir.2NG357100, Pavir.2NG369200,
Pavir.2NG371700, Pavir.2NG372000, Pavir.2NG399600, Pavir.2NG399700, Pavir.2NG405600, Pavir.2NG405900, Pavir.2NG412100, Pavir.2NG414500, Pavir.2NG415900, Pavir.2NG416700, Pavir.2NG429600, Pavir.2NG439600, Pavir.2NG449700, Pavir.2NG453100, Pavir.2NG457900, Pavir.2NG459600, Pavir.2NG463600, Pavir.2NG464400, Pavir.2NG466400, Pavir.2NG467800, Pavir.2NG469700, Pavir.2NG470000, Pavir.2NG475000, Pavir.2NG477800, Pavir.2NG478200,
Pavir.2NG482100, Pavir.2NG497800, Pavir.2NG500300, Pavir.2NG500600, Pavir.2NG503500, Pavir.2NG503700, Pavir.2NG506700, Pavir.2NG514200, Pavir.2NG519100, Pavir.2NG520500, Pavir.2NG520600, Pavir.2NG522900, Pavir.2NG525400, Pavir.2NG527700, Pavir.2NG529700, Pavir.2NG536400, Pavir.2NG538900, Pavir.2NG544700, Pavir.2NG549100, Pavir.2NG564700, Pavir.2NG564900, Pavir.2NG566400, Pavir.2NG567800, Pavir.2NG567900, Pavir.2NG568100,
Pavir.2NG570700, Pavir.2NG574000, Pavir.2NG574600, Pavir.2NG583500, Pavir.2NG591700, Pavir.2NG592200, Pavir.2NG593600, Pavir.2NG610700, Pavir.2NG612300, Pavir.2NG612600, Pavir.2NG620700, Pavir.2NG638500, Pavir.2NG650400, Pavir.3KG001000, Pavir.3KG004000, Pavir.3KG004100, Pavir.3KG004900, Pavir.3KG005900, Pavir.3KG021500, Pavir.3KG031000, Pavir.3KG033200, Pavir.3KG034800, Pavir.3KG038300, Pavir.3KG038400, Pavir.3KG039400,
Pavir.3KG040300, Pavir.3KG046600, Pavir.3KG051900, Pavir.3KG061300, Pavir.3KG063500, Pavir.3KG064300, Pavir.3KG067500, Pavir.3KG067700, Pavir.3KG078900, Pavir.3KG095700, Pavir.3KG098800, Pavir.3KG104700, Pavir.3KG107000, Pavir.3KG111500, Pavir.3KG116700, Pavir.3KG124200, Pavir.3KG131900, Pavir.3KG145100, Pavir.3KG145700, Pavir.3KG148000, Pavir.3KG148700, Pavir.3KG149300, Pavir.3KG151500, Pavir.3KG152300, Pavir.3KG153100,
Pavir.3KG154100, Pavir.3KG159200, Pavir.3KG162800, Pavir.3KG166200, Pavir.3KG166300, Pavir.3KG168200, Pavir.3KG172600, Pavir.3KG175000, Pavir.3KG183900, Pavir.3KG185700, Pavir.3KG186500, Pavir.3KG190600, Pavir.3KG193000, Pavir.3KG213500, Pavir.3KG218100, Pavir.3KG219700, Pavir.3KG221200, Pavir.3KG226600, Pavir.3KG227300, Pavir.3KG231000, Pavir.3KG235800, Pavir.3KG237000, Pavir.3KG239900, Pavir.3KG240600, Pavir.3KG244800,
Pavir.3KG245300, Pavir.3KG250500, Pavir.3KG253900, Pavir.3KG254100, Pavir.3KG258400, Pavir.3KG259500, Pavir.3KG265800, Pavir.3KG269000, Pavir.3KG272500, Pavir.3KG278200, Pavir.3KG279300, Pavir.3KG283800, Pavir.3KG306300, Pavir.3KG313900, Pavir.3KG314900, Pavir.3KG319100, Pavir.3KG321700, Pavir.3KG324000, Pavir.3KG324100, Pavir.3KG329100, Pavir.3KG330400, Pavir.3KG330500, Pavir.3KG330700, Pavir.3KG334500, Pavir.3KG336300,
Pavir.3KG336700, Pavir.3KG337300, Pavir.3KG339200, Pavir.3KG342600, Pavir.3KG355000, Pavir.3KG358200, Pavir.3KG358800, Pavir.3KG362800, Pavir.3KG371900, Pavir.3KG379000, Pavir.3KG383200, Pavir.3KG389800, Pavir.3KG391700, Pavir.3KG401100, Pavir.3KG412400, Pavir.3KG415900, Pavir.3KG419000, Pavir.3KG419800, Pavir.3KG424300, Pavir.3KG432200, Pavir.3KG433700, Pavir.3KG443700, Pavir.3KG444800, Pavir.3KG447100, Pavir.3KG448400,
Pavir.3KG456600, Pavir.3KG458200, Pavir.3KG459300, Pavir.3KG459800, Pavir.3KG463700, Pavir.3KG475600, Pavir.3KG485700, Pavir.3KG486900, Pavir.3KG490300, Pavir.3KG499400, Pavir.3KG500600, Pavir.3KG501200, Pavir.3KG505200, Pavir.3KG506300, Pavir.3KG514600, Pavir.3KG520800, Pavir.3KG526300, Pavir.3KG526500, Pavir.3KG527500, Pavir.3KG531900, Pavir.3KG536000, Pavir.3KG538100, Pavir.3KG538800, Pavir.3KG545000, Pavir.3KG546600,
Pavir.3KG548300, Pavir.3KG556600, Pavir.3KG569000, Pavir.3KG571800, Pavir.3KG576500, Pavir.3KG577000, Pavir.3NG002000, Pavir.3NG004200, Pavir.3NG006000, Pavir.3NG006100, Pavir.3NG012600, Pavir.3NG018400, Pavir.3NG019600, Pavir.3NG021100, Pavir.3NG024500, Pavir.3NG024700, Pavir.3NG027100, Pavir.3NG030000, Pavir.3NG032400, Pavir.3NG042700, Pavir.3NG043100, Pavir.3NG043200, Pavir.3NG050000, Pavir.3NG058300, Pavir.3NG067700,
Pavir.3NG076000, Pavir.3NG084600, Pavir.3NG085800, Pavir.3NG096900, Pavir.3NG099100, Pavir.3NG102100, Pavir.3NG104900, Pavir.3NG107100, Pavir.3NG111400, Pavir.3NG115400, Pavir.3NG119400, Pavir.3NG119500, Pavir.3NG125600, Pavir.3NG132200, Pavir.3NG155100, Pavir.3NG166500, Pavir.3NG175100, Pavir.3NG200900, Pavir.3NG215100, Pavir.3NG220200, Pavir.3NG226300, Pavir.3NG228700, Pavir.3NG233000, Pavir.3NG235300, Pavir.3NG240200,
Pavir.3NG240900, Pavir.3NG241400, Pavir.3NG243400, Pavir.3NG246000, Pavir.3NG263300, Pavir.3NG264800, Pavir.3NG280100, Pavir.3NG280900, Pavir.3NG282000, Pavir.3NG287900, Pavir.3NG289000, Pavir.3NG289800, Pavir.3NG290100, Pavir.3NG290600, Pavir.3NG292100, Pavir.3NG292300, Pavir.3NG303300, Pavir.3NG305100, Pavir.3NG305200, Pavir.3NG306200, Pavir.3NG306400, Pavir.3NG311800, Pavir.3NG320900, Pavir.4KG001500, Pavir.4KG006200,
Pavir.4KG011200, Pavir.4KG012200, Pavir.4KG019400, Pavir.4KG019500, Pavir.4KG019700, Pavir.4KG024300, Pavir.4KG032600, Pavir.4KG039400, Pavir.4KG039500, Pavir.4KG040600, Pavir.4KG040700, Pavir.4KG041200, Pavir.4KG044000, Pavir.4KG044200, Pavir.4KG049000, Pavir.4KG053900, Pavir.4KG057700, Pavir.4KG059000, Pavir.4KG061600, Pavir.4KG061800, Pavir.4KG066100, Pavir.4KG066200, Pavir.4KG070900, Pavir.4KG085600, Pavir.4KG089100,
Pavir.4KG093300, Pavir.4KG094300, Pavir.4KG094400, Pavir.4KG099900, Pavir.4KG100600, Pavir.4KG106100, Pavir.4KG107600, Pavir.4KG118600, Pavir.4KG133400, Pavir.4KG133600, Pavir.4KG134400, Pavir.4KG138100, Pavir.4KG149700, Pavir.4KG150300, Pavir.4KG153100, Pavir.4KG158900, Pavir.4KG164000, Pavir.4KG168300, Pavir.4KG169700, Pavir.4KG177000, Pavir.4KG190900, Pavir.4KG191000, Pavir.4KG196000, Pavir.4KG214400, Pavir.4KG218200,
Pavir.4KG218800, Pavir.4KG222900, Pavir.4KG226500, Pavir.4KG231800, Pavir.4KG232000, Pavir.4KG236200, Pavir.4KG237900, Pavir.4KG246000, Pavir.4KG250500, Pavir.4KG250700, Pavir.4KG256800, Pavir.4KG264200, Pavir.4KG274800, Pavir.4KG279900, Pavir.4KG283100, Pavir.4KG289200, Pavir.4KG290400, Pavir.4KG292400, Pavir.4KG297900, Pavir.4KG299400, Pavir.4KG302500, Pavir.4KG309600, Pavir.4KG309700, Pavir.4KG310600, Pavir.4KG315900,
Pavir.4KG323800, Pavir.4KG324000, Pavir.4KG324200, Pavir.4KG328400, Pavir.4KG330100, Pavir.4KG330300, Pavir.4KG333500, Pavir.4KG338600, Pavir.4KG346100, Pavir.4KG353800, Pavir.4KG366100, Pavir.4KG370100, Pavir.4KG373700, Pavir.4KG380500, Pavir.4KG396400, Pavir.4KG397100, Pavir.4KG400000, Pavir.4KG403300, Pavir.4KG403600, Pavir.4KG407800, Pavir.4NG000600, Pavir.4NG000800, Pavir.4NG006400, Pavir.4NG025400, Pavir.4NG027600,
Pavir.4NG031700, Pavir.4NG033900, Pavir.4NG034200, Pavir.4NG036300, Pavir.4NG038100, Pavir.4NG046400, Pavir.4NG058100, Pavir.4NG067400, Pavir.4NG071500, Pavir.4NG072300, Pavir.4NG077400, Pavir.4NG078800, Pavir.4NG078900, Pavir.4NG086800, Pavir.4NG087100, Pavir.4NG097100, Pavir.4NG097800, Pavir.4NG097900, Pavir.4NG106700, Pavir.4NG107000, Pavir.4NG116100, Pavir.4NG143500, Pavir.4NG146600, Pavir.4NG161900, Pavir.4NG170200,
Pavir.4NG187100, Pavir.4NG214100, Pavir.4NG224300, Pavir.4NG237300, Pavir.4NG237400, Pavir.4NG243100, Pavir.4NG243600, Pavir.4NG264300, Pavir.4NG268500, Pavir.4NG292700, Pavir.4NG295800, Pavir.4NG295900, Pavir.4NG303100, Pavir.4NG303400, Pavir.4NG311100, Pavir.4NG312400, Pavir.4NG314000, Pavir.4NG319300, Pavir.4NG319800, Pavir.4NG320800, Pavir.4NG327000, Pavir.4NG327500, Pavir.4NG329500, Pavir.4NG334100, Pavir.4NG338800,
Pavir.4NG340500, Pavir.5KG001600, Pavir.5KG010100, Pavir.5KG021600, Pavir.5KG027300, Pavir.5KG027900, Pavir.5KG028100, Pavir.5KG030800, Pavir.5KG047100, Pavir.5KG047200, Pavir.5KG047400, Pavir.5KG050900, Pavir.5KG053300, Pavir.5KG055400, Pavir.5KG058300, Pavir.5KG058400, Pavir.5KG078300, Pavir.5KG080700, Pavir.5KG085600, Pavir.5KG086100, Pavir.5KG087700, Pavir.5KG088500, Pavir.5KG096300, Pavir.5KG096400, Pavir.5KG104200,
Pavir.5KG114500, Pavir.5KG115900, Pavir.5KG123300, Pavir.5KG125500, Pavir.5KG129000, Pavir.5KG146500, Pavir.5KG166800, Pavir.5KG171000, Pavir.5KG188100, Pavir.5KG191200, Pavir.5KG196500, Pavir.5KG211400, Pavir.5KG211700, Pavir.5KG211800, Pavir.5KG212200, Pavir.5KG217000, Pavir.5KG218500, Pavir.5KG233900, Pavir.5KG236700, Pavir.5KG248100, Pavir.5KG254500, Pavir.5KG255300, Pavir.5KG259100, Pavir.5KG262800, Pavir.5KG263300,
Pavir.5KG266400, Pavir.5KG266700, Pavir.5KG271500, Pavir.5KG273300, Pavir.5KG274000, Pavir.5KG285600, Pavir.5KG286100, Pavir.5KG286300, Pavir.5KG286500, Pavir.5KG290900, Pavir.5KG291300, Pavir.5KG295000, Pavir.5KG297700, Pavir.5KG300200, Pavir.5KG300300, Pavir.5KG302000, Pavir.5KG307000, Pavir.5KG318700, Pavir.5KG323000, Pavir.5KG340200, Pavir.5KG345100, Pavir.5KG348800, Pavir.5KG349800, Pavir.5KG350500, Pavir.5KG354000,
Pavir.5KG356800, Pavir.5KG373800, Pavir.5KG374200, Pavir.5KG382200, Pavir.5KG390500, Pavir.5KG391600, Pavir.5KG394600, Pavir.5KG406400, Pavir.5KG411500, Pavir.5KG411800, Pavir.5KG413700, Pavir.5KG416300, Pavir.5KG432300, Pavir.5KG439800, Pavir.5KG443500, Pavir.5KG455900, Pavir.5KG461600, Pavir.5KG465100, Pavir.5KG469200, Pavir.5KG470000, Pavir.5KG472800, Pavir.5KG473800, Pavir.5KG474600, Pavir.5KG483300, Pavir.5KG505700,
Pavir.5KG508700, Pavir.5KG510500, Pavir.5KG518100, Pavir.5KG524600, Pavir.5KG530800, Pavir.5KG538800, Pavir.5KG539800, Pavir.5KG541500, Pavir.5KG541600, Pavir.5KG543900, Pavir.5KG545900, Pavir.5KG551300, Pavir.5KG556800, Pavir.5KG556900, Pavir.5KG565900, Pavir.5KG567900, Pavir.5KG569800, Pavir.5KG572400, Pavir.5KG576200, Pavir.5KG577700, Pavir.5KG579300, Pavir.5KG581200, Pavir.5KG581700, Pavir.5KG592100, Pavir.5KG598400,
Pavir.5KG606000, Pavir.5KG606700, Pavir.5KG607000, Pavir.5KG610600, Pavir.5KG616900, Pavir.5KG621800, Pavir.5KG626300, Pavir.5KG640800, Pavir.5KG652700, Pavir.5KG652900, Pavir.5KG657100, Pavir.5KG663200, Pavir.5KG663300, Pavir.5KG664800, Pavir.5KG673700, Pavir.5KG684900, Pavir.5KG687300, Pavir.5KG693300, Pavir.5KG698200, Pavir.5KG699000, Pavir.5KG701300, Pavir.5KG705300, Pavir.5KG705600, Pavir.5KG707200, Pavir.5KG708400,
Pavir.5KG710600, Pavir.5KG715200, Pavir.5KG719000, Pavir.5KG723000, Pavir.5KG727700, Pavir.5KG728900, Pavir.5KG730700, Pavir.5KG736800, Pavir.5KG740900, Pavir.5KG741200, Pavir.5KG743300, Pavir.5KG746900, Pavir.5KG748700, Pavir.5KG749300, Pavir.5KG749400, Pavir.5KG752200, Pavir.5KG754500, Pavir.5KG762800, Pavir.5KG771500, Pavir.5NG003300, Pavir.5NG006500, Pavir.5NG038400, Pavir.5NG041200, Pavir.5NG044300, Pavir.5NG047100
